Thiamine diphosphate biosynthesis in Sphingobium wenxiniae LL03

Class: Cofactor biosynthesis. Proteins placed by automatic annotation (unreviewed entries).

Sub-pathway: thiamine phosphate from 4-amino-2-methyl-5-diphosphomethylpyrimidine and 4-methyl-5-(2-phosphoethyl)-thiazole
Step 1 of 1: thiamine phosphate synthase (EC 2.5.1.3). Genes: thiE (L485_23085, T0FZZ6)
  2-(2-carboxy-4-methylthiazol-5-yl)ethyl phosphate + 4-amino-2-methyl-5-(diphosphooxymethyl)pyrimidine + 2 H(+) = thiamine phosphate + CO2 + diphosphate [RHEA:47848]
  4-methyl-5-(2-phosphooxyethyl)-thiazole + 4-amino-2-methyl-5-(diphosphooxymethyl)pyrimidine + H(+) = thiamine phosphate + diphosphate [RHEA:22328]
  2-[(2R,5Z)-2-carboxy-4-methylthiazol-5(2H)-ylidene]ethyl phosphate + 4-amino-2-methyl-5-(diphosphooxymethyl)pyrimidine + 2 H(+) = thiamine phosphate + CO2 + diphosphate [RHEA:47844]

Not placed at a step:
Member: phosphomethylpyrimidine synthase (EC 4.1.99.17). Genes: thiC (L485_24790, T0G791)
  5-amino-1-(5-phospho-beta-D-ribosyl)imidazole + S-adenosyl-L-methionine = 4-amino-2-methyl-5-(phosphooxymethyl)pyrimidine + CO + 5'-deoxyadenosine + formate + L-methionine + 3 H(+) [RHEA:24840]
Member: thiazole synthase (EC 2.8.1.10). Genes: thiG (L485_06280, T0GI20)
  [ThiS sulfur-carrier protein]-C-terminal-Gly-aminoethanethioate + 2-iminoacetate + 1-deoxy-D-xylulose 5-phosphate = [ThiS sulfur-carrier protein]-C-terminal Gly-Gly + 2-[(2R,5Z)-2-carboxy-4-methylthiazol-5(2H)-ylidene]ethyl phosphate + 2 H2O + H(+) [RHEA:26297]
Other members. Genes: L485_15110 (T0GHN2)
